A KEGG organism pathway
Organism: Bradyrhizobium cosmicum (Prokaryotes > Bacteria > Alphaproteobacteria > Bradyrhizobium)
Derived from the reference map by orthology, which does not show that the pathway is active here.

[Reaction sequence 1 (genes listed for only part of it)]
(1) L-Glutamate => 4-Aminobutanoate. Reaction R00261. No gene is listed for this step.
(2) 4-Aminobutanoate <=> Succinate semialdehyde. 4-Aminobutanoate + Pyruvate <=> Succinate semialdehyde + L-Alanine (R10178, EC 2.6.1.96). Catalysed by 4-aminobutyrate---pyruvate transaminase: S23_41280.
(3) Succinate semialdehyde => Succinate. Succinate semialdehyde + NAD+ + H2O <=> Succinate + NADH + H+ (R00713, EC 1.2.1.16). Catalysed by succinate-semialdehyde dehydrogenase / glutarate-semialdehyde dehydrogenase: S23_00210. Alternatively: Succinate semialdehyde + NADP+ + H2O <=> Succinate + NADPH + H+ (R00714, EC 1.2.1.16, 1.2.1.79). Catalysed by succinate-semialdehyde dehydrogenase / glutarate-semialdehyde dehydrogenase: S23_00210.

[Reaction sequence 2 (genes listed for only part of it)]
(1) Acetyl-CoA <=> Acetoacetyl-CoA. 2 Acetyl-CoA <=> CoA + Acetoacetyl-CoA (R00238, EC 2.3.1.16, 2.3.1.9). Catalysed by acetyl-CoA C-acetyltransferase: S23_42900, S23_43100, S23_50770, S23_05760, S23_07760, S23_21190, S23_60100, S23_29420, S23_63670, S23_55830.
(2) Acetoacetyl-CoA + Acetyl-CoA => (S)-3-Hydroxy-3-methylglutaryl-CoA. Reaction R01978. No gene is listed for this step.
(3) (S)-3-Hydroxy-3-methylglutaryl-CoA => Acetoacetate + Acetyl-CoA. (S)-3-Hydroxy-3-methylglutaryl-CoA <=> Acetyl-CoA + Acetoacetate (R01360, EC 4.1.3.4). Catalysed by hydroxymethylglutaryl-CoA lyase: hmgL (S23_37690).
(4) Acetoacetate <=> (R)-3-Hydroxybutanoate. (R)-3-Hydroxybutanoate + NAD+ <=> Acetoacetate + NADH + H+ (R01361, EC 1.1.1.30). Catalysed by 3-hydroxybutyrate dehydrogenase: bdhA (S23_10520), S23_19880.
(5) From the product of step 3: Acetoacetate => Acetone. Reaction R01366. No gene is listed for this step.

[Further reactions]
* Acetoacetate <=> Acetoacetyl-CoA. Succinyl-CoA + Acetoacetate <=> Succinate + Acetoacetyl-CoA (R00410, EC 2.8.3.5). Catalysed by 3-oxoacid CoA-transferase subunit A: pcaI (S23_12290); 3-oxoacid CoA-transferase subunit B: pcaJ (S23_12300).
* Acetoacetate => Acetoacetyl-CoA. ATP + Acetoacetate + CoA <=> AMP + Diphosphate + Acetoacetyl-CoA (R01357, EC 6.2.1.16). Catalysed by acetoacetyl-CoA synthetase: S23_34840.
* Methyl acetate => Methanol. Methyl acetate + H2O <=> Acetate + Methanol (R10705, EC 3.1.1.114). Catalysed by methyl acetate hydrolase: S23_00230.
* Succinate <=> Fumarate. Quinone + Succinate <=> Hydroquinone + Fumarate (R02164, EC 1.3.5.1). Catalysed by succinate dehydrogenase flavoprotein subunit: sdhA (S23_03240); succinate dehydrogenase iron-sulfur subunit: sdhB (S23_03230); succinate dehydrogenase cytochrome b subunit: sdhC (S23_03260); succinate dehydrogenase membrane anchor subunit: sdhD (S23_03250).
* (R)-Malate <=> Pyruvate. (R)-Malate + NAD+ <=> Pyruvate + CO2 + NADH + H+ (R00215, EC 1.1.1.83). Catalysed by tartrate dehydrogenase/decarboxylase / D-malate dehydrogenase: S23_50990, S23_17580.
* Pyruvate => (S)-2-Acetolactate. (S)-2-Acetolactate + CO2 <=> 2 Pyruvate (R00226, EC 2.2.1.6). Catalysed by acetolactate synthase I/II/III large subunit: S23_42320, S23_50460, iivG (S23_14630), ilvI (S23_18350), S23_58530; acetolactate synthase I/III small subunit: ilvH (S23_18370).
* Pyruvate => Acetyl-CoA. 2 Reduced ferredoxin + Acetyl-CoA + CO2 + 2 H+ <=> 2 Oxidized ferredoxin + Pyruvate + CoA (R01196, EC 1.2.7.11). Catalysed by 2-oxoglutarate/2-oxoacid ferredoxin oxidoreductase subunit alpha: S23_15700; 2-oxoglutarate/2-oxoacid ferredoxin oxidoreductase subunit beta: S23_15690.
* Crotonoyl-CoA <=> (S)-3-Hydroxybutanoyl-CoA. (S)-3-Hydroxybutanoyl-CoA <=> Crotonoyl-CoA + H2O (R03026, EC 4.2.1.150, 4.2.1.17). Catalysed by enoyl-CoA hydratase: fadB (S23_49640); short-chain-enoyl-CoA hydratase: S23_36750, S23_26590, S23_42890; 3-hydroxyacyl-CoA dehydrogenase / enoyl-CoA hydratase / 3-hydroxybutyryl-CoA epimerase: fadB (S23_07750), S23_55820.
* (S)-3-Hydroxybutanoyl-CoA <=> Acetoacetyl-CoA. (S)-3-Hydroxybutanoyl-CoA + NAD+ <=> Acetoacetyl-CoA + NADH + H+ (R01975, EC 1.1.1.35). Catalysed by 3-hydroxyacyl-CoA dehydrogenase / enoyl-CoA hydratase / 3-hydroxybutyryl-CoA epimerase: fadB, S23_55820; 3-hydroxyacyl-CoA dehydrogenase: S23_09670.
* (S)-3-Hydroxybutanoyl-CoA <=> Acetoacetyl-CoA. (S)-3-Hydroxybutanoyl-CoA + NADP+ <=> Acetoacetyl-CoA + NADPH + H+ (R01976, EC 1.1.1.157). Catalysed by 3-hydroxybutyryl-CoA dehydrogenase: hbdA (S23_20700), S23_21880, hbdA (S23_64150).
* (S)-3-Hydroxybutanoyl-CoA <=> (R)-3-Hydroxybutanoyl-CoA (R03276, EC 5.1.2.3). Catalysed by 3-hydroxyacyl-CoA dehydrogenase / enoyl-CoA hydratase / 3-hydroxybutyryl-CoA epimerase: fadB, S23_55820.
* (R)-3-Hydroxybutanoyl-CoA <=> Acetoacetyl-CoA. (R)-3-Hydroxybutanoyl-CoA + NADP+ <=> Acetoacetyl-CoA + NADPH + H+ (R01977, EC 1.1.1.36). Catalysed by acetoacetyl-CoA reductase: phbB (S23_05770).
* (R)-3-Hydroxybutanoyl-CoA <=> Poly-beta-hydroxybutyrate. n (R)-3-Hydroxybutanoyl-CoA <=> Poly-beta-hydroxybutyrate + n CoA (R04254, EC 2.3.1.304). Catalysed by poly[(R)-3-hydroxyalkanoate] polymerase subunit PhaC: phbC (S23_39220), phbC (S23_22030), S23_51300.
* Poly-beta-hydroxybutyrate <=> (R)-3-((R)-3-Hydroxybutanoyloxy)butanoate. Poly-beta-hydroxybutyrate + H2O <=> Poly[(R)-3-hydroxybutanoate]x + (R)-3-((R)-3-Hydroxybutanoyloxy)butanoate (R05118, EC 3.1.1.75). Catalysed by poly(3-hydroxybutyrate) depolymerase: S23_69010, S23_16020.
* 4-Hydroxybutanoic acid <=> Succinate semialdehyde. 4-Hydroxybutanoic acid + NAD+ <=> Succinate semialdehyde + NADH + H+ (R01644, EC 1.1.1.61). Catalysed by 4-hydroxybutyrate dehydrogenase: S23_32850.
* Maleic acid <=> Fumarate (R01087, EC 5.2.1.1). Catalysed by maleate isomerase: S23_47110.
* Succinyl-CoA <=> Succinate. Succinyl-CoA + Acetate <=> Acetyl-CoA + Succinate (R10343, EC 2.8.3.18). Catalysed by succinyl-CoA:acetate CoA-transferase: S23_04740.

Name of this pathway: Butanoate metabolism - Bradyrhizobium cosmicum
KEGG pathway brs00650
Class: Metabolism > Carbohydrate metabolism
